Clusters of the STRING functional association network
Organism: Candida albicans SC5314
Each line gives the genes, then the name.

CaO19.4459, CaO19.4730, CaO19.4731, CaO19.2313, CTA4, CaO19.4643, CaO19.1933, CaO19.4245, CaO19.7102, CAALFM_CR00890CA, MIM1, YHB4, CWT1, CaO19.3215, YHB5, YHB1, CaO19.4428, CaO19.5397, CaO19.2113, SOD6, CAP4, CaO19.5943 -> Mixed, incl. Response to nitrosative stress, and Peroxin domain
CaO19.4459, CaO19.2313, CTA4, CaO19.4643, CaO19.1933, CaO19.7102, CAALFM_CR00890CA, MIM1, YHB4, CWT1, YHB5, YHB1, CaO19.2113, CAP4, CaO19.5943 -> Response to nitrosative stress, and Peroxin domain
CaO19.4459, CaO19.2313, CaO19.1933, CaO19.2113, CaO19.5943 -> Peroxin domain
CaO19.1658, CaO19.1246, CaO19.7034, CaO19.7006, CaO19.4369 -> Mixed, incl. Translation initiation factor binding
CTA4, YHB4, CWT1, YHB5, YHB1, CAP4 -> Response to nitrosative stress
CaO19.4730, CaO19.4731, CaO19.4245, CaO19.3215, CaO19.4428, CaO19.5397, SOD6 -> Mixed, incl. Calcium-dependent phospholipid binding, and Golgi transport complex
CaO19.4513, ATF1, CaO19.3115, CaO19.3113, FCR3, CaO19.7103, ASG1 -> Mixed, incl. Gfd2/YDR514C-like, and Protein of unknown function DUF3759
HGT1, DIP5, CaO19.3049, HGT7, HGT8, FMO2, ADH3, CaO19.6888, FRP3, CaO19.2222, ATO1, ATO2, YCK2, JEN1, STD1, HGT17, RGT1, MIG1, CaO19.3924, CaO19.1210, HGT13, HGT12, PRR2, HXT5, HGT16, CaO19.11, CaO19.2620, HGT14, CaO19.7566, OPT4, HGT2, CaO19.94, QDR, NGT1, STE3, HGT6, CaO19.344, PUT4, MAL31, CaO19.4923, HGT5, HGT4, CMK1 -> Mixed, incl. Carbohydrate transmembrane transport, and Monocarboxylic acid transmembrane transporter activity
HGT1, CaO19.3049, HGT7, HGT8, FMO2, ADH3, CaO19.2222, YCK2, STD1, RGT1, MIG1, CaO19.3924, HGT13, HGT12, PRR2, HXT5, HGT14, OPT4, HGT2, QDR, NGT1, STE3, HGT6, CaO19.344, CaO19.4923, HGT5, HGT4, CMK1 -> Mixed, incl. Carbohydrate transmembrane transport, and Hippo signaling pathway - multiple species
HGT1, FMO2, ADH3, CaO19.3924, HGT13, HGT12, HXT5, OPT4, HGT2, NGT1, CaO19.344 -> Mixed, incl. Sugar/inositol transporter, and Pyridine nucleotide-disulphide oxidoreductase
HGT1, ADH3, HGT12, HXT5, HGT2, NGT1 -> Sugar/inositol transporter, and Zinc-binding dehydrogenase
CaO19.3049, HGT7, CaO19.2222, YCK2, STD1, RGT1, MIG1, PRR2, QDR, STE3, HGT6, HGT4, CMK1 -> Mixed, incl. Carbohydrate:proton symporter activity, and Hippo signaling pathway - multiple species
HGT7, STD1, RGT1, MIG1, HGT4 -> Mixed, incl. Std1/Mth1, and Glycolytic fermentation
CaO19.3049, CaO19.2222, YCK2, PRR2, STE3 -> Hippo signaling pathway - multiple species, and G protein-coupled receptor signaling pathway
DIP5, CaO19.6888, FRP3, ATO1, ATO2, JEN1, HGT17, CaO19.1210, HGT16, CaO19.11, CaO19.2620, CaO19.7566, CaO19.94, PUT4, MAL31 -> Mixed, incl. Monocarboxylic acid transmembrane transporter activity, and Sugar/inositol transporter
FRP3, ATO1, ATO2, JEN1, HGT17, MAL31 -> Acetate transport, and Lactate transport
CaO19.6888, HGT16, CaO19.11, CaO19.2620, CaO19.7566, CaO19.94 -> Mixed, incl. Sugar/inositol transporter, and Amino acid permease/ SLC12A domain
CaO19.413, CaO19.2457, CaO19.2460, CaO19.4805, OP4, OFI1, CaO19.1541, SAP99, CaO19.2210, CaO19.4607, AGA1, MRV8, MRV2, CaO19.6329, CaO19.5616, CaO19.5728, CaO19.1344, HGT18, CaO19.7608, SAP1, PRY1, CaO19.2638, CaO19.1370, CaO19.2253, CaO19.1239, CaO19.938, RBR2, CaO19.510, CaO19.3309, CaO19.6224, CaO19.6805, PGA17, SCW4, FGR23, CaO19.1562, LIP10 -> Mixed, incl. Peptidase family A1 domain, and Signal
CaO19.413, CaO19.2460, OP4, OFI1, CaO19.1541, SAP99, AGA1, MRV8, MRV2, CaO19.6329, CaO19.5616, CaO19.5728, HGT18, CaO19.7608, SAP1, PRY1, CaO19.1370, CaO19.2253, CaO19.1239, CaO19.938, RBR2, CaO19.510, CaO19.6224, CaO19.6805, PGA17, SCW4, FGR23, LIP10 -> Mostly uncharacterized, incl. Peptidase family A1 domain, and Oxygen carrier activity
CaO19.413, CaO19.2460, OP4, OFI1, CaO19.1541, MRV8, MRV2, CaO19.6329, CaO19.5728, CaO19.7608, SAP1, PRY1, CaO19.1370, CaO19.2253, CaO19.1239, CaO19.938, RBR2, CaO19.510, CaO19.6224, CaO19.6805, PGA17, SCW4 -> Mostly uncharacterized, incl. Oxygen carrier activity, and Marvel domain
CaO19.2460, OP4, OFI1, CaO19.1541, CaO19.6329, CaO19.5728, CaO19.7608, SAP1, PRY1, CaO19.1370, CaO19.2253, CaO19.1239, RBR2, CaO19.510, PGA17, SCW4 -> Mostly uncharacterized, incl. Oxygen carrier activity, and Glycosyl hydrolases family 17
CaO19.2460, OP4, OFI1, CaO19.1541, CaO19.5728, PRY1, CaO19.1370, CaO19.2253, RBR2, PGA17, SCW4 -> Mostly uncharacterized, incl. Oxygen carrier activity, and Glycosyl hydrolases family 17
CaO19.2460, OFI1, CaO19.1541, CaO19.1370, CaO19.2253 -> Mixed, incl. Oxygen carrier activity, and Protein of unknown function DUF3112
PSY2, CaO19.4471, IFM3, PPH21, HAL3, CaO19.4626, CaO19.2710, CaO19.1943, TIP41, CaO19.1185, CaO19.1186, GAC1, CaO19.5160, PPH3, CaO19.7321, SIT4, CaO19.3697, RTS1, CaO19.642, CaO19.6707, RRD2, PPZ1, YPI2, YPI1, CaO19.5837, PPM1, PPG1, CaO19.3302, TPD3, RRD1, SDS22, CaO19.2939, PSY4, CDC55, PPE1 -> Mixed, incl. Protein serine/threonine phosphatase complex, and Regulation of phosphoprotein phosphatase activity
OP4, PRY1, RBR2, PGA17, SCW4 -> Mixed, incl. Glycosyl hydrolases family 17, and CAP domain
PSY2, PPH21, HAL3, CaO19.4626, CaO19.2710, CaO19.1943, TIP41, GAC1, CaO19.5160, PPH3, SIT4, RTS1, CaO19.642, CaO19.6707, RRD2, PPZ1, YPI2, YPI1, CaO19.5837, PPM1, PPG1, CaO19.3302, TPD3, RRD1, SDS22, PSY4, CDC55, PPE1 -> Protein serine/threonine phosphatase complex, and Regulation of phosphoprotein phosphatase activity
PSY2, PPH21, CaO19.4626, TIP41, PPH3, RTS1, CaO19.6707, RRD2, PPM1, PPG1, TPD3, RRD1, PSY4, CDC55, PPE1 -> Magnesium-dependent protein serine/threonine phosphatase complex, and Serine/Threonine protein phosphatase PP2A-like
CaO19.2457, CaO19.2210, CaO19.4607, CaO19.1344, CaO19.1562 -> Mixed, incl. GroES-like superfamily, and FMN binding
CAALFM_C100450CA, CaO19.1582, CaO19.1867, TAZ1, CaO19.6952, CaO19.6976, CaO19.2664, CaO19.1308, CaO19.929, CaO19.928, CaO19.6654, YMX6, CaO19.6520, CaO19.7490, CaO19.2541, CaO19.7336, CaO19.7344, CaO19.7554, CaO19.6316, CaO19.1424, CaO19.4189, CaO19.2350, CaO19.4090, QDR3, CaO19.3444, CaO19.3395, HDA1, IFK2, CaO19.4612 -> Mixed, incl. Major facilitator superfamily, and HDA1 complex
CAALFM_C100450CA, CaO19.1582, CaO19.1867, TAZ1, CaO19.6952, CaO19.6976, CaO19.2664, CaO19.1308, CaO19.928, CaO19.6654, YMX6, CaO19.6520, CaO19.7490, CaO19.2541, CaO19.7336, CaO19.7344, CaO19.7554, CaO19.6316, CaO19.1424, CaO19.4090, QDR3, CaO19.3395, HDA1, CaO19.4612 -> Mixed, incl. Major facilitator superfamily, and HDA1 complex
CaO19.1582, CaO19.6952, CaO19.6976, CaO19.6654, CaO19.6520, CaO19.7490, CaO19.7336, CaO19.7344, CaO19.6316, CaO19.1424, CaO19.4090, HDA1 -> HDA1 complex, and Major facilitator superfamily
PSY2, PPH3, RRD2, RRD1, PSY4 -> PTPA superfamily, and Protein phosphatase 4 complex
CaO19.6976, CaO19.6654, CaO19.6520, CaO19.7336, CaO19.1424 -> Fungal trichothecene efflux pump (TRI12), and Major facilitator superfamily
CAALFM_C100450CA, TAZ1, CaO19.1308, CaO19.2541, CaO19.3395 -> Mixed, incl. TatD related DNase, and Mitochondrial respirasome assembly
CaO19.929, CaO19.4189, CaO19.2350, CaO19.3444, IFK2 -> Mixed, incl. Survival protein SurE, and Ammonium transmembrane transporter activity
CaO19.3694, CaO19.341, CaO19.4167, CaO19.1473, CaO19.4600 -> Mixed, incl. Glyoxylate reductase activity, and Major facilitator superfamily
CaO19.384, YAK1, CaO19.1368, CaO19.1968, CaO19.7027, CaO19.7502, FGR46, ESS1, CaO19.4358, PRP13, CaO19.5253, CaO19.6227 -> Mixed, incl. Peptidyl-threonine modification, and RNA12 protein
CaO19.384, YAK1, CaO19.1368, CaO19.1968, FGR46, ESS1, CaO19.5253 -> Mixed, incl. Peptidyl-threonine modification, and GSKIP domain superfamily
CaO19.2445, TERT, CaO19.7265, CaO19.7266, CNT, STN1, FCY21, FCY2, CaO19.5633, CAALFM_C307920WA, CaO19.6185, CaO19.4686, CaO19.3076, EST1, CaO19.4055, FCA1, CaO19.4379, FUR1, CaO19.2246, EFM7, CaO19.5457, EST3, TEN1, CaO19.6113, CDC13 -> Mixed, incl. Telomerase holoenzyme complex, and Nucleobase transmembrane transporter activity
CaO19.2445, CaO19.7265, CaO19.7266, CNT, FCY21, FCY2, CaO19.5633, CAALFM_C307920WA, CaO19.6185, CaO19.3076, CaO19.4055, FCA1, FUR1, CaO19.2246, EFM7, CaO19.5457, CaO19.6113 -> Mixed, incl. Nucleobase transmembrane transporter activity, and Indigoidine synthase A-like
